Organism: Nocardioides marmoriginsengisoli. Proteins placed by automatic annotation (unreviewed entries).

Sub-pathway: L-homoserine from L-aspartate
Step 1 of 3: aspartate kinase (EC 2.7.2.4). Genes: EFK50_10185 (A0A3N0CG14)
  L-aspartate + ATP = 4-phospho-L-aspartate + ADP [RHEA:23776]
Step 2 of 3: aspartate-semialdehyde dehydrogenase (EC 1.2.1.11). Genes: asd (EFK50_10190, A0A3N0CFC8)
  L-aspartate 4-semialdehyde + phosphate + NADP(+) = 4-phospho-L-aspartate + NADPH + H(+) [RHEA:24284]
Step 3 of 3: homoserine dehydrogenase (EC 1.1.1.3). Genes: EFK50_04670 (A0A3N0CP76)
  L-homoserine + NAD(+) = L-aspartate 4-semialdehyde + NADH + H(+) [RHEA:15757]
  L-homoserine + NADP(+) = L-aspartate 4-semialdehyde + NADPH + H(+) [RHEA:15761]

Sub-pathway: L-methionine from L-homocysteine (MetH route)
Step 1 of 1: methionine synthase (EC 2.1.1.13). Genes: EFK50_01635 (A0A3N0CS94)
  (6S)-5-methyl-5,6,7,8-tetrahydrofolate + L-homocysteine = (6S)-5,6,7,8-tetrahydrofolate + L-methionine [RHEA:11172]

Pathway: L-methionine biosynthesis via de novo pathway (amino-acid biosynthesis) in Nocardioides marmoriginsengisoli.
